# Purine metabolism - Leuconostoc gasicomitatum
KEGG pathway lgs00230
Organism: Leuconostoc gasicomitatum (Prokaryotes > Bacteria > Bacilli > Leuconostoc)
The steps and any description are KEGG's general ones. This genome's genes are matched to them by orthology.
Class: Metabolism > Nucleotide metabolism

[De novo purine biosynthesis, PRPP + glutamine => IMP (module M00048, complete in this genome)]
1) 5-Phospho-alpha-D-ribose 1-diphosphate + L-Glutamine => 5-Phosphoribosylamine. 5-Phosphoribosylamine + Diphosphate + L-Glutamate <=> L-Glutamine + 5-Phospho-alpha-D-ribose 1-diphosphate + H2O (R01072, EC 2.4.2.14). Catalysed by amidophosphoribosyltransferase: purF (LEGAS_1207).
2) 5-Phosphoribosylamine => 5'-Phosphoribosylglycinamide. ATP + 5-Phosphoribosylamine + Glycine <=> ADP + Orthophosphate + 5'-Phosphoribosylglycinamide (R04144, EC 6.3.4.13). Catalysed by phosphoribosylamine---glycine ligase: purD (LEGAS_1202).
3) 5'-Phosphoribosylglycinamide => 5'-Phosphoribosyl-N-formylglycinamide. 10-Formyltetrahydrofolate + 5'-Phosphoribosylglycinamide <=> Tetrahydrofolate + 5'-Phosphoribosyl-N-formylglycinamide (R04325, EC 2.1.2.2). Catalysed by phosphoribosylglycinamide formyltransferase 1: purN (LEGAS_1205).
4) 5'-Phosphoribosyl-N-formylglycinamide => 2-(Formamido)-N1-(5'-phosphoribosyl)acetamidine. ATP + 5'-Phosphoribosyl-N-formylglycinamide + L-Glutamine + H2O <=> ADP + Orthophosphate + 2-(Formamido)-N1-(5'-phosphoribosyl)acetamidine + L-Glutamate (R04463, EC 6.3.5.3). Catalysed by phosphoribosylformylglycinamidine synthase: purL (LEGAS_1208), purS (LEGAS_1210), purQ (LEGAS_1209).
5) 2-(Formamido)-N1-(5'-phosphoribosyl)acetamidine => Aminoimidazole ribotide. ATP + 2-(Formamido)-N1-(5'-phosphoribosyl)acetamidine <=> ADP + Orthophosphate + Aminoimidazole ribotide (R04208, EC 6.3.3.1). Catalysed by phosphoribosylformylglycinamidine cyclo-ligase: purM (LEGAS_1206).
6) Aminoimidazole ribotide => 5-Carboxyamino-1-(5-phospho-D-ribosyl)imidazole. ATP + Aminoimidazole ribotide + HCO3- <=> ADP + Orthophosphate + 5-Carboxyamino-1-(5-phospho-D-ribosyl)imidazole (R07404, EC 6.3.4.18). Catalysed by 5-(carboxyamino)imidazole ribonucleotide synthase: purK (LEGAS_1212).
7) 5-Carboxyamino-1-(5-phospho-D-ribosyl)imidazole <=> 1-(5-Phospho-D-ribosyl)-5-amino-4-imidazolecarboxylate (R07405, EC 5.4.99.18). Catalysed by 5-(carboxyamino)imidazole ribonucleotide mutase: purE (LEGAS_1213).
8) 1-(5-Phospho-D-ribosyl)-5-amino-4-imidazolecarboxylate <=> 1-(5'-Phosphoribosyl)-5-amino-4-(N-succinocarboxamide)-imidazole. ATP + 1-(5-Phospho-D-ribosyl)-5-amino-4-imidazolecarboxylate + L-Aspartate <=> ADP + Orthophosphate + 1-(5'-Phosphoribosyl)-5-amino-4-(N-succinocarboxamide)-imidazole (R04591, EC 6.3.2.6). Catalysed by phosphoribosylaminoimidazole-succinocarboxamide synthase: purC (LEGAS_1211).
9) 1-(5'-Phosphoribosyl)-5-amino-4-(N-succinocarboxamide)-imidazole <=> 1-(5'-Phosphoribosyl)-5-amino-4-imidazolecarboxamide. 1-(5'-Phosphoribosyl)-5-amino-4-(N-succinocarboxamide)-imidazole <=> Fumarate + 1-(5'-Phosphoribosyl)-5-amino-4-imidazolecarboxamide (R04559, EC 4.3.2.2). Catalysed by adenylosuccinate lyase: purB (LEGAS_1198).
10) 1-(5'-Phosphoribosyl)-5-amino-4-imidazolecarboxamide => 1-(5'-Phosphoribosyl)-5-formamido-4-imidazolecarboxamide. 10-Formyltetrahydrofolate + 1-(5'-Phosphoribosyl)-5-amino-4-imidazolecarboxamide <=> Tetrahydrofolate + 1-(5'-Phosphoribosyl)-5-formamido-4-imidazolecarboxamide (R04560, EC 2.1.2.3). Catalysed by phosphoribosylaminoimidazolecarboxamide formyltransferase / IMP cyclohydrolase: purH (LEGAS_1204).
11) 1-(5'-Phosphoribosyl)-5-formamido-4-imidazolecarboxamide <=> IMP. IMP + H2O <=> 1-(5'-Phosphoribosyl)-5-formamido-4-imidazolecarboxamide (R01127, EC 3.5.4.10). Catalysed by phosphoribosylaminoimidazolecarboxamide formyltransferase / IMP cyclohydrolase: purH.

[Guanine ribonucleotide biosynthesis, IMP => GDP,GTP (module M00050, complete in this genome)]
1) IMP => Xanthosine 5'-phosphate. IMP + NAD+ + H2O <=> Xanthosine 5'-phosphate + NADH + H+ (R01130, EC 1.1.1.205). Catalysed by IMP dehydrogenase: guaB2 (LEGAS_1220), guaB1 (LEGAS_1221).
2) Xanthosine 5'-phosphate => GMP. ATP + Xanthosine 5'-phosphate + Ammonia <=> AMP + Diphosphate + GMP (R01230, EC 6.3.5.2). Catalysed by GMP synthase (glutamine-hydrolysing): guaA (LEGAS_1219). Alternatively: ATP + Xanthosine 5'-phosphate + L-Glutamine + H2O <=> AMP + Diphosphate + GMP + L-Glutamate (R01231, EC 6.3.5.2). Catalysed by GMP synthase (glutamine-hydrolysing): guaA.
3) GMP <=> GDP. ATP + GMP <=> ADP + GDP (R00332, EC 2.7.4.8). Catalysed by guanylate kinase: gmk1 (LEGAS_1390), gmk2 (LEGAS_1662).
4) GDP <=> GTP. ATP + GDP <=> ADP + GTP (R00330, EC 2.7.4.6). Catalysed by nucleoside-diphosphate kinase: ndk (LEGAS_0602).

[Adenine ribonucleotide biosynthesis, IMP => ADP,ATP (module M00049, complete in this genome)]
1) IMP => N6-(1,2-Dicarboxyethyl)-AMP. GTP + IMP + L-Aspartate <=> GDP + Orthophosphate + N6-(1,2-Dicarboxyethyl)-AMP (R01135, EC 6.3.4.4). Catalysed by adenylosuccinate synthase: purA (LEGAS_0632).
2) N6-(1,2-Dicarboxyethyl)-AMP => AMP. N6-(1,2-Dicarboxyethyl)-AMP <=> Fumarate + AMP (R01083, EC 4.3.2.2). Catalysed by adenylosuccinate lyase: purB.
3) AMP <=> ADP. ATP + AMP <=> 2 ADP (R00127, EC 2.7.4.3). Catalysed by adenylate kinase: adk (LEGAS_1710).
4) ADP <=> ATP. ATP + NDP <=> ADP + Nucleoside triphosphate (R00331, EC 2.7.4.6). Catalysed by nucleoside-diphosphate kinase: ndk.

[Deoxyribonucleotide biosynthesis, ADP/GDP/CDP/UDP => dATP/dGTP/dCTP/dUTP (module M00053, complete in this genome)]
1) ADP => dADP. dADP + Thioredoxin disulfide + H2O <=> Thioredoxin + ADP (R02017, EC 1.17.4.1). Catalysed by ribonucleoside-diphosphate reductase alpha chain: nrdE (LEGAS_1689); ribonucleoside-diphosphate reductase beta chain: nrdF (LEGAS_1687).
2) dADP <=> dATP. ATP + dADP <=> ADP + dATP (R01137, EC 2.7.4.6). Catalysed by nucleoside-diphosphate kinase: ndk.
3) New starting compound: GDP => dGDP. dGDP + Thioredoxin disulfide + H2O <=> GDP + Thioredoxin (R02019, EC 1.17.4.1). Catalysed by ribonucleoside-diphosphate reductase alpha chain: nrdE; ribonucleoside-diphosphate reductase beta chain: nrdF.
4) dGDP <=> dGTP. ATP + dGDP <=> ADP + dGTP (R01857, EC 2.7.4.6). Catalysed by nucleoside-diphosphate kinase: ndk.
5) New starting compound: CDP => dCDP. dCDP + Thioredoxin disulfide + H2O <=> Thioredoxin + CDP (R02024, EC 1.17.4.1). Catalysed by ribonucleoside-diphosphate reductase alpha chain: nrdE; ribonucleoside-diphosphate reductase beta chain: nrdF.
6) dCDP => dCTP. ATP + dCDP <=> ADP + dCTP (R02326, EC 2.7.4.6). Catalysed by nucleoside-diphosphate kinase: ndk.
7) New starting compound: UDP => dUDP. dUDP + Thioredoxin disulfide + H2O <=> Thioredoxin + UDP (R02018, EC 1.17.4.1). Catalysed by ribonucleoside-diphosphate reductase alpha chain: nrdE; ribonucleoside-diphosphate reductase beta chain: nrdF.
8) dUDP => dUTP. ATP + dUDP <=> ADP + dUTP (R02331, EC 2.7.4.6). Catalysed by nucleoside-diphosphate kinase: ndk.

[Further reactions]
  IMP => Inosine. IMP + H2O <=> Inosine + Orthophosphate (R01126, EC 3.1.3.5). Catalysed by 5'-nucleotidase: LEGAS_0691.
  AMP => Adenosine. AMP + H2O <=> Adenosine + Orthophosphate (R00183, EC 3.1.3.5). Catalysed by 5'-nucleotidase: LEGAS_0691.
  GMP => Guanosine. GMP + H2O <=> Guanosine + Orthophosphate (R01227, EC 3.1.3.5). Catalysed by 5'-nucleotidase: LEGAS_0691.
  D-Ribose 5-phosphate => 5-Phospho-alpha-D-ribose 1-diphosphate. ATP + D-Ribose 5-phosphate <=> AMP + 5-Phospho-alpha-D-ribose 1-diphosphate (R01049, EC 2.7.6.1). Catalysed by ribose-phosphate pyrophosphokinase: prs1 (LEGAS_0307), prs2 (LEGAS_1175).
  1-(5'-Phosphoribosyl)-5-amino-4-imidazolecarboxamide <=> 5-Amino-4-imidazolecarboxyamide. 1-(5'-Phosphoribosyl)-5-amino-4-imidazolecarboxamide + Diphosphate <=> 5-Amino-4-imidazolecarboxyamide + 5-Phospho-alpha-D-ribose 1-diphosphate (R04378, EC 2.4.2.7). Catalysed by adenine phosphoribosyltransferase: apt (LEGAS_0720).
  Adenine => Hypoxanthine. Adenine + H2O <=> Hypoxanthine + Ammonia (R01244, EC 3.5.4.2). Catalysed by adenine deaminase: adeC (LEGAS_1189).
  Hypoxanthine => IMP. IMP + Diphosphate <=> Hypoxanthine + 5-Phospho-alpha-D-ribose 1-diphosphate (R01132, EC 2.4.2.8). Catalysed by hypoxanthine phosphoribosyltransferase: hpt1 (LEGAS_0433), hpt2 (LEGAS_1197).
  dAMP <=> dADP. ATP + dAMP <=> ADP + dADP (R01547, EC 2.7.4.3). Catalysed by adenylate kinase: adk.
  dAMP <=> Deoxyadenosine. dAMP + H2O <=> Deoxyadenosine + Orthophosphate (R02088, EC 3.1.3.5). Catalysed by 5'-nucleotidase: LEGAS_0691.
  AMP <=> Adenine. AMP + Diphosphate <=> Adenine + 5-Phospho-alpha-D-ribose 1-diphosphate (R00190, EC 2.4.2.7). Catalysed by adenine phosphoribosyltransferase: apt.
  Xanthine => Xanthosine 5'-phosphate. Xanthosine 5'-phosphate + Diphosphate <=> Xanthine + 5-Phospho-alpha-D-ribose 1-diphosphate (R02142, EC 2.4.2.22, 2.4.2.8). Catalysed by hypoxanthine phosphoribosyltransferase: hpt1, hpt2; xanthine phosphoribosyltransferase: xpt (LEGAS_1902).
  Xanthosine 5'-phosphate => Xanthosine. Xanthosine 5'-phosphate + H2O <=> Xanthosine + Orthophosphate (R02719, EC 3.1.3.5). Catalysed by 5'-nucleotidase: LEGAS_0691.
  P1,P4-Bis(5'-adenosyl)tetraphosphate => ADP. P1,P4-Bis(5'-adenosyl)tetraphosphate + H2O <=> 2 ADP (R00125, EC 3.6.1.41). Catalysed by bis(5'-nucleosyl)-tetraphosphatase (symmetrical): LEGAS_1409.
  ATP => dATP. ATP + Formate <=> dATP + CO2 + H2O (R11634, EC 1.1.98.6). Catalysed by ribonucleoside-triphosphate reductase (formate): nrdD (LEGAS_0527).
  Guanine => GMP. GMP + Diphosphate <=> Guanine + 5-Phospho-alpha-D-ribose 1-diphosphate (R01229, EC 2.4.2.22, 2.4.2.8). Catalysed by hypoxanthine phosphoribosyltransferase: hpt1, hpt2; xanthine phosphoribosyltransferase: xpt.
  dGTP => dGMP. dGTP + H2O <=> dGMP + Diphosphate (R01855, EC 3.6.1.-). Catalysed by XTP/dITP diphosphohydrolase: LEGAS_0905.
  dGMP <=> Deoxyguanosine. dGMP + H2O <=> Deoxyguanosine + Orthophosphate (R01968, EC 3.1.3.5). Catalysed by 5'-nucleotidase: LEGAS_0691.
  dGMP <=> dGDP. ATP + dGMP <=> ADP + dGDP (R02090, EC 2.7.4.8). Catalysed by guanylate kinase: gmk1, gmk2.
  N6-Succino-2-amino-2'-deoxyadenylate => dZMP. N6-Succino-2-amino-2'-deoxyadenylate <=> dZMP + Fumarate (R12851, EC 4.3.2.2). Catalysed by adenylosuccinate lyase: purB.
  dZMP => dZDP. dZMP + ATP <=> dZDP + ADP (R12852, EC 2.7.4.8). Catalysed by guanylate kinase: gmk1, gmk2.
  dZDP => dZTP. dZDP + ATP <=> dZTP + ADP (R12853, EC 2.7.4.6). Catalysed by nucleoside-diphosphate kinase: ndk.
  GTP => Guanosine 3'-diphosphate 5'-triphosphate. ATP + GTP <=> AMP + Guanosine 3'-diphosphate 5'-triphosphate (R00429, EC 2.7.6.5). Catalysed by GTP pyrophosphokinase: relA (LEGAS_0787); GTP pyrophosphokinase: LEGAS_0723.
  Guanosine 3'-diphosphate 5'-triphosphate <=> Guanosine 3',5'-bis(diphosphate). Guanosine 3'-diphosphate 5'-triphosphate + H2O <=> Guanosine 3',5'-bis(diphosphate) + Orthophosphate (R03409, EC 3.6.1.11, 3.6.1.40). Catalysed by exopolyphosphatase / guanosine-5'-triphosphate,3'-diphosphate pyrophosphatase: ppx1 (LEGAS_1642), ppx2 (LEGAS_1668), ppx3 (LEGAS_1670).
  Guanosine 3',5'-bis(diphosphate) <=> GDP. Guanosine 3',5'-bis(diphosphate) + H2O <=> GDP + Diphosphate (R00336, EC 3.1.7.2). Catalysed by GTP diphosphokinase / guanosine-3',5'-bis(diphosphate) 3'-diphosphatase: relA.
  GTP => dGTP. GTP + Formate <=> dGTP + CO2 + H2O (R11633, EC 1.1.98.6). Catalysed by ribonucleoside-triphosphate reductase (formate): nrdD.
  IDP <=> ITP. ATP + IDP <=> ADP + ITP (R00722, EC 2.7.4.6). Catalysed by nucleoside-diphosphate kinase: ndk.
  ITP => IMP. ITP + H2O <=> IMP + Diphosphate (R00720, EC 3.6.1.66). Catalysed by XTP/dITP diphosphohydrolase: LEGAS_0905.
  ADP-ribose => D-Ribose 5-phosphate. ADP-ribose + H2O <=> AMP + D-Ribose 5-phosphate (R01054, EC 3.6.1.13, 3.6.1.-). Catalysed by ADP-ribose diphosphatase: nudF (LEGAS_0764).
  alpha-D-Ribose 1-phosphate <=> D-Ribose 5-phosphate (R01057, EC 5.4.2.2). Catalysed by phosphoglucomutase: pgm (LEGAS_0668).
  XTP => Xanthosine 5'-phosphate. XTP + H2O <=> Xanthosine 5'-phosphate + Diphosphate (R02720, EC 3.6.1.66). Catalysed by XTP/dITP diphosphohydrolase: LEGAS_0905.
  dIDP <=> dITP. ATP + dIDP <=> ADP + dITP (R03530, EC 2.7.4.6). Catalysed by nucleoside-diphosphate kinase: ndk.
  dITP => 2'-Deoxyinosine 5'-phosphate. dITP + H2O <=> 2'-Deoxyinosine 5'-phosphate + Diphosphate (R03531, EC 3.6.1.66). Catalysed by XTP/dITP diphosphohydrolase: LEGAS_0905.
  2',3'-Cyclic AMP => 3'-AMP. 2',3'-Cyclic AMP + H2O <=> 3'-AMP (R03537, EC 3.1.4.16). Catalysed by 2',3'-cyclic-nucleotide 2'-phosphodiesterase / 3'-nucleotidase: LEGAS_1756.
  3'-AMP => Adenosine. 3'-AMP + H2O <=> Adenosine + Orthophosphate (R01562, EC 3.1.3.6). Catalysed by 2',3'-cyclic-nucleotide 2'-phosphodiesterase / 3'-nucleotidase: LEGAS_1756.
  2',3'-Cyclic GMP => Guanosine 3'-phosphate. 2',3'-Cyclic GMP + H2O <=> Guanosine 3'-phosphate (R05135, EC 3.1.4.16). Catalysed by 2',3'-cyclic-nucleotide 2'-phosphodiesterase / 3'-nucleotidase: LEGAS_1756.
  Guanosine 3'-phosphate => Guanosine. Guanosine 3'-phosphate + H2O <=> Guanosine + Orthophosphate (R02148, EC 3.1.3.6). Catalysed by 2',3'-cyclic-nucleotide 2'-phosphodiesterase / 3'-nucleotidase: LEGAS_1756.

[Compounds on the reference map, across all species]
ATP; ADP; CO2; Ammonia; AMP; GDP; Glycine; DNA; GTP; RNA; Glyoxylate; 3'-Phosphoadenylyl sulfate; Adenosine 3',5'-bisphosphate; Sulfate; L-Glutamine; ITP; Urea; IDP; D-Ribose 5-phosphate; 5-Phospho-alpha-D-ribose 1-diphosphate; IMP; dATP; GMP; Adenine; Carbamoyl phosphate; dADP; Oxalate; Adenosine; Adenylyl sulfate; Guanine; Hypoxanthine; dGTP; Inosine; ADP-ribose; Deoxyguanosine; dAMP; dGDP; dGMP; Urate; Xanthine; Guanosine; Allantoate; Deoxyadenosine; 3',5'-Cyclic AMP; (S)-Ureidoglycolate; alpha-D-Ribose 1-phosphate; Xanthosine 5'-phosphate; XTP; Oxalureate; 3',5'-Cyclic GMP; Guanosine 3',5'-bis(diphosphate); P1,P4-Bis(5'-adenosyl)tetraphosphate; P1,P4-Bis(5'-guanosyl) tetraphosphate; dIDP; dITP; 3'-AMP; Oxamate; Xanthosine; (S)-Ureidoglycine; (R)(-)-Allantoin; (S)-Allantoin; 2',3'-Cyclic AMP; N-Formiminoglycine; 5-Phosphoribosylamine; Aminoimidazole ribotide; Adenosine tetraphosphate; Inosine 5'-tetraphosphate; N6-(1,2-Dicarboxyethyl)-AMP; 5'-Phosphoribosylglycinamide; 5-Amino-4-imidazolecarboxyamide; 5'-Phosphoribosyl-N-formylglycinamide; P1,P4-Bis(5'-xanthosyl) tetraphosphate; Guanosine 3'-diphosphate 5'-triphosphate; 2-(Formamido)-N1-(5'-phosphoribosyl)acetamidine; 1-(5'-Phosphoribosyl)-5-amino-4-imidazolecarboxamide; 1-(5'-Phosphoribosyl)-5-formamido-4-imidazolecarboxamide; 1-(5-Phospho-D-ribosyl)-5-amino-4-imidazolecarboxylate; 1-(5'-Phosphoribosyl)-5-amino-4-(N-succinocarboxamide)-imidazole; 5-Aminoimidazole; Deoxyinosine; Urate-3-ribonucleoside; 5-Ureido-4-imidazole carboxylate; 5-Amino-4-imidazole carboxylate; Acetyl adenylate; Guanosine 3'-phosphate; 2',3'-Cyclic GMP; Imidazolone; 2'-Deoxyinosine 5'-phosphate; P1,P3-Bis(5'-adenosyl) triphosphate; 5'-Benzoylphosphoadenosine; 5'-Butyrylphosphoinosine; 5-Hydroxyisourate; 5-Hydroxy-2-oxo-4-ureido-2,5-dihydro-1H-imidazole-5-carboxylate; 5-Carboxyamino-1-(5-phospho-D-ribosyl)imidazole

[Modules complete in this genome]
  De novo purine biosynthesis, PRPP + glutamine => IMP (M00048)
  Adenine ribonucleotide biosynthesis, IMP => ADP,ATP (M00049)
  Guanine ribonucleotide biosynthesis, IMP => GDP,GTP (M00050)
  Deoxyribonucleotide biosynthesis, ADP/GDP/CDP/UDP => dATP/dGTP/dCTP/dUTP (M00053)
  PRPP biosynthesis, ribose-5P => PRPP (M00005)
